A KEGG organism pathway
Organism: Ralstonia nicotianae (Prokaryotes > Bacteria > Betaproteobacteria > Ralstonia)
Derived from the reference map by orthology, which does not show that the pathway is active here.

[Reaction sequence 1 (genes listed for only part of it)]
Step 1: GTP => 2,5-Diamino-6-(5-phospho-D-ribosylamino)pyrimidin-4(3H)-one. GTP + 4 H2O <=> Formate + 2,5-Diamino-6-(5-phospho-D-ribosylamino)pyrimidin-4(3H)-one + 2 Orthophosphate (R00425, EC 3.5.4.25). Catalysed by 3,4-dihydroxy 2-butanone 4-phosphate synthase / GTP cyclohydrolase II: ribB (GO999_13010).
Step 2: 2,5-Diamino-6-(5-phospho-D-ribosylamino)pyrimidin-4(3H)-one => 5-Amino-6-(5'-phosphoribosylamino)uracil. 2,5-Diamino-6-(5-phospho-D-ribosylamino)pyrimidin-4(3H)-one + H2O <=> 5-Amino-6-(5'-phosphoribosylamino)uracil + Ammonia (R03459, EC 3.5.4.26). Catalysed by diaminohydroxyphosphoribosylaminopyrimidine deaminase / 5-amino-6-(5-phosphoribosylamino)uracil reductase: ribD (GO999_13000).
Step 3: 5-Amino-6-(5'-phosphoribosylamino)uracil => 5-Amino-6-(5'-phospho-D-ribitylamino)uracil. 5-Amino-6-(5'-phospho-D-ribitylamino)uracil + NADP+ <=> 5-Amino-6-(5'-phosphoribosylamino)uracil + NADPH + H+ (R03458, EC 1.1.1.193). Catalysed by diaminohydroxyphosphoribosylaminopyrimidine deaminase / 5-amino-6-(5-phosphoribosylamino)uracil reductase: ribD.
Step 4: 5-Amino-6-(5'-phospho-D-ribitylamino)uracil => 5-Amino-6-(1-D-ribitylamino)uracil. Reaction R07280. No gene is listed for this step.
Step 5: New starting compound: D-Ribulose 5-phosphate => L-3,4-Dihydroxybutan-2-one 4-phosphate. D-Ribulose 5-phosphate <=> L-3,4-Dihydroxybutan-2-one 4-phosphate + Formate (R07281, EC 4.1.99.12). Catalysed by 3,4-dihydroxy 2-butanone 4-phosphate synthase: ribB (GO999_20005); 3,4-dihydroxy 2-butanone 4-phosphate synthase / GTP cyclohydrolase II: ribB.
Step 6: 5-Amino-6-(1-D-ribitylamino)uracil + L-3,4-Dihydroxybutan-2-one 4-phosphate => 6,7-Dimethyl-8-(D-ribityl)lumazine. 5-Amino-6-(1-D-ribitylamino)uracil + L-3,4-Dihydroxybutan-2-one 4-phosphate <=> 6,7-Dimethyl-8-(D-ribityl)lumazine + 2 H2O + Orthophosphate (R04457, EC 2.5.1.78). Catalysed by 6,7-dimethyl-8-ribityllumazine synthase: GO999_13015.
Step 7: 6,7-Dimethyl-8-(D-ribityl)lumazine => Riboflavin. 2 6,7-Dimethyl-8-(D-ribityl)lumazine <=> Riboflavin + 5-Amino-6-(1-D-ribitylamino)uracil (R00066, EC 2.5.1.9). Catalysed by riboflavin synthase: GO999_13005.
Step 8: Riboflavin => FMN. ATP + Riboflavin <=> ADP + FMN (R00549, EC 2.7.1.26). Catalysed by riboflavin kinase / FMN adenylyltransferase: GO999_04380.
Step 9: FMN => FAD. ATP + FMN <=> Diphosphate + FAD (R00161, EC 2.7.7.2). Catalysed by riboflavin kinase / FMN adenylyltransferase: GO999_04380.

[Further reactions]
* Reduced FMN => Dimethylbenzimidazole. Reduced FMN + Oxygen <=> Dimethylbenzimidazole + D-Erythrose 4-phosphate + H2O (R09083, EC 1.13.11.79). Catalysed by 5,6-dimethylbenzimidazole synthase: bluB (GO999_17115).
* Dimethylallyl phosphate + Reduced FMN => Prenylated FMNH2. Dimethylallyl phosphate + Reduced FMN <=> Prenylated FMNH2 + Orthophosphate (R11225, EC 2.5.1.129). Catalysed by flavin prenyltransferase: GO999_02400.
* FMN => Reduced FMN. Reduced FMN + NADP+ <=> FMN + NADPH + H+ (R05706, EC 1.5.1.38). Catalysed by FMN reductase: ssuE (GO999_09680).
* Dimethylallyl diphosphate => Dimethylallyl phosphate. Dimethylallyl diphosphate + H2O <=> Dimethylallyl phosphate + Orthophosphate (R12896, EC 3.6.1.-). Catalysed by ADP-ribose diphosphatase: GO999_06640.

This pathway is Riboflavin metabolism - Ralstonia nicotianae.
KEGG pathway rnc00740
Class: Metabolism > Metabolism of cofactors and vitamins
